# Solute transport > primary active transport > V-type ATPase complex > membrane V0 subcomplex > subunit c

Organism: Solanum lycopersicum
Source: MapMan bin assignment (PLAZA 5.0)

Genes assigned to this bin (8):
- Solyc04g081090.3
- LOC101254245 (V-type proton ATPase 16 kDa proteolipid subunit)
- LOC101246164 (V-type proton ATPase subunit c''1)
- LOC101253944 (V-type proton ATPase 16 kDa proteolipid subunit)
- Solyc07g040850.1
- LOC101268694 (V-type proton ATPase subunit c''1)
- Solyc02g084360.3
- LOC543525 (vacuolar proton ATPase proteolipid subunit)

Identifier: 24.1.1.1.2
Parent bin: Solute transport > primary active transport > V-type ATPase complex > membrane V0 subcomplex
